ergosterol biosynthesis II in Ascophyllum nodosum
Subsystem of 16bestgem Ascophyllum nodosum MALE, a genome-scale metabolic model of Ascophyllum nodosum. It holds 3 reactions and 5 genes.

- fungisterol + 2 a ferrocytochrome b5 + dioxygen + 2 H+ => ergosta-5,7-dienol + 2 a ferricytochrome b5 + 2 H2O in the cytosol. RXN-13883, encoded by (A_nodosum_M_contig542_32_2) or (A_nodosum_M_contig1483_5_1).
- 3 dioxygen + 4α, 14α-dimethyl ergosta-8,25(27)-dienol + 3 a reduced [NADPH-hemoprotein reductase] => 4α-methyl ergosta-8,14,25(27)-trienol + formate + 3 an oxidized [NADPH-hemoprotein reductase] + 4 H2O + H+ in the cytosol. RXN-20445, encoded by A_nodosum_M_contig1587_13_1.
- 4α-methyl ergosta-8,14,25(27)-trienol + NADPH + H+ => 4α-methyl ergosta-8,25(27)-dienol + NADP+ in the cytosol. RXN-20446, encoded by (A_nodosum_M_contig51_52_1) or (A_nodosum_M_contig823_16_1).